A KEGG organism pathway
Organism: Spinacia oleracea (spinach) (Eukaryotes > Plants > Eudicots > Goosefoot family)
Derived from the reference map by orthology, which does not show that the pathway is active here.

## Reactions
  Formamide => Ammonia. Formamide + H2O <=> Formate + Ammonia (R00524, EC 3.5.1.49). Catalysed by formamidase: 110778348.
  Hydrogen cyanide + L-Cysteine => 3-Cyano-L-alanine. L-Cysteine + Hydrogen cyanide <=> Hydrogen sulfide + 3-Cyano-L-alanine (R03524, EC 4.4.1.9). Catalysed by L-3-cyanoalanine synthase/ cysteine synthase: 110789773.
  3-Cyano-L-alanine => L-Aspartate. 3-Cyano-L-alanine + 2 H2O <=> L-Aspartate + Ammonia (R00486, EC 3.5.5.4). Catalysed by beta-cyano-L-alanine hydratase/nitrilase: 110798812.
  L-Asparagine => L-Aspartate. L-Asparagine + H2O <=> L-Aspartate + Ammonia (R00485, EC 3.5.1.1). Catalysed by L-asparaginase / beta-aspartyl-peptidase: 110794612, 110803297.
  3-Cyano-L-alanine => L-Asparagine. L-Asparagine <=> 3-Cyano-L-alanine + H2O (R01267, EC 3.5.5.4, 4.2.1.65). Catalysed by beta-cyano-L-alanine hydratase/nitrilase: 110798812.
  3-Cyano-L-alanine => gamma-Glutamyl-beta-cyanoalanine. 3-Cyano-L-alanine + L-Glutamate <=> gamma-Glutamyl-beta-cyanoalanine + H2O (R03970, EC 2.3.2.2). Catalysed by gamma-glutamyltranspeptidase / glutathione hydrolase / leukotriene-C4 hydrolase: 110779252.
  3-Aminopropiononitrile => gamma-Glutamyl-beta-aminopropiononitrile. 3-Aminopropiononitrile + L-Glutamate <=> gamma-Glutamyl-beta-aminopropiononitrile + H2O (R03971, EC 2.3.2.2). Catalysed by gamma-glutamyltranspeptidase / glutathione hydrolase / leukotriene-C4 hydrolase: 110779252.
  Dhurrin => (S)-4-Hydroxymandelonitrile. Dhurrin + H2O <=> (S)-4-Hydroxymandelonitrile + beta-D-Glucose (R10035, EC 3.2.1.21). Catalysed by beta-glucosidase: 110802166; beta-glucosidase: 110784548, 110785321, 110800827, 110800828, 110803366, 110804725; beta-glucosidase: 110785858, 110804062, 110804069, 110806118.
  Glycine <=> L-Serine. 5,10-Methylenetetrahydrofolate + Glycine + H2O <=> Tetrahydrofolate + L-Serine (R00945, EC 2.1.2.1). Catalysed by glycine hydroxymethyltransferase: 110789254, 110791035, 110796500, 110798990, 110799021.
  Mandelonitrile => Hydrogen cyanide. Mandelonitrile <=> Hydrogen cyanide + Benzaldehyde (R01767, EC 4.1.2.10). Catalysed by (R)-mandelonitrile lyase: 110785208.
  Prunasin => Mandelonitrile. Prunasin + H2O <=> Mandelonitrile + D-Glucose (R02558, EC 3.2.1.21). Catalysed by beta-glucosidase: 110802166; beta-glucosidase: 110784548, 110785321, 110800827, 110800828, 110803366, 110804725; beta-glucosidase: 110785858, 110804062, 110804069, 110806118.
  Amygdalin => Prunasin. Prunasin + D-Glucose <=> Amygdalin + H2O (R02985, EC 3.2.1.21). Catalysed by beta-glucosidase: 110802166; beta-glucosidase: 110784548, 110785321, 110800827, 110800828, 110803366, 110804725; beta-glucosidase: 110785858, 110804062, 110804069, 110806118.
  Lotaustralin => (2R)-2-Hydroxy-2-methylbutanenitrile. Lotaustralin + H2O <=> (2R)-2-Hydroxy-2-methylbutanenitrile + beta-D-Glucose (R10039, EC 3.2.1.21). Catalysed by beta-glucosidase: 110802166; beta-glucosidase: 110784548, 110785321, 110800827, 110800828, 110803366, 110804725; beta-glucosidase: 110785858, 110804062, 110804069, 110806118.
  Linamarin => Acetone cyanohydrin. Linamarin + H2O <=> Acetone cyanohydrin + beta-D-Glucose (R10040, EC 3.2.1.21). Catalysed by beta-glucosidase: 110802166; beta-glucosidase: 110784548, 110785321, 110800827, 110800828, 110803366, 110804725; beta-glucosidase: 110785858, 110804062, 110804069, 110806118.

## Compounds on the reference map, across all species
Ammonia; Glycine; L-Aspartate; L-Serine; L-Phenylalanine; L-Tyrosine; L-Cysteine; L-Asparagine; L-Valine; Glutamate; L-Isoleucine; Formamide; Mandelonitrile; Prunasin; Hydrogen cyanide; Alanine; Linamarin; 3-Cyano-L-alanine; Acetone cyanohydrin; N-Hydroxy-L-tyrosine; (E)-2-Methylpropanal oxime; (S)-4-Hydroxymandelonitrile; (E)-4-Hydroxyphenylacetaldoxime; Dhurrin; 3-Aminopropiononitrile; gamma-Glutamyl-beta-cyanoalanine; alpha-Aminopropiononitrile; gamma-Amino-gamma-cyanobutanoate; gamma-Glutamyl-beta-aminopropiononitrile; Amygdalin; Lotaustralin; N,N-Dihydroxy-L-tyrosine; Phenylacetonitrile; (Z)-Phenylacetaldehyde oxime; (2R)-2-Hydroxy-2-methylbutanenitrile; (E)-2-Methylbutanal oxime; N-Hydroxy-L-phenylalanine; (E)-Phenylacetaldoxime; N,N-Dihydroxy-L-phenylalanine; N-Hydroxy-L-isoleucine; N,N-Dihydroxy-L-isoleucine; (Z)-2-Methylbutanal oxime; N-Hydroxy-L-valine; N,N-Dihydroxy-L-valine; (Z)-2-Methylpropanal oxime

This pathway is Cyanoamino acid metabolism - Spinacia oleracea (spinach).
KEGG pathway soe00460
Class: Metabolism > Metabolism of other amino acids

## Related pathways
  Alanine, aspartate and glutamate metabolism; Glycine, serine and threonine metabolism; Cysteine and methionine metabolism; Valine, leucine and isoleucine biosynthesis; Tyrosine metabolism; Phenylalanine metabolism; beta-Alanine metabolism; Selenocompound metabolism; D-Amino acid metabolism; Glutathione metabolism; Nitrogen metabolism
